Lipopolysaccharide biosynthesis in unclassified Alistipes (metagenomic species pangenome msp_1026)
Subsystem of Gut microbiome atlas model msp_1026, a genome-scale metabolic model of unclassified Alistipes (metagenomic species pangenome msp_1026). It holds 9 reactions.
The model file names no subsystems; reactions are grouped by the subsystem or pathway that their identifiers have in BiGG, VMH, KEGG or MetaCyc, so a group may be only a fragment of its pathway.

reaction | equation | compartment | EC | gene rule | PMID
2-Dehydro-3-deoxy-D-octonate-8-phosphate | H2O + Phosphoenolpyruvate + D-Arabinose5-phosphate -> Phosphate + H+ + 3-Deoxy-D-manno-octulosonate8-phosphate | cytosol | 2.5.1.55, 4.1.2.16 | - | -
3-Deoxy-D-manno-octulosonate-8-phosphate 8-phosphohydrolase | H2O + 3-Deoxy-D-manno-octulosonate8-phosphate -> Phosphate + H+ + KDO | cytosol | 3.1.3.45 | - | -
UDP-2,3-bis(3-hydroxytetradecanoyl)glucosamine diphosphatase | H2O + UDP-2,3-bis(3-hydroxytetradecanoyl)glucosamine -> UMP + Lipid X | cytosol | 3.6.1.- | - | -
UDP-2,3-bis(3-hydroxytetradecanoyl)-beta-D-glucosamine:2,3-bis-(3- | UDP-2,3-bis(3-hydroxytetradecanoyl)glucosamine + Lipid X <-> UDP + Lipid A disaccharide | cytosol | 2.4.1.182 | - | -
ATP:2,3,2',3'-tetrakis(3-hydroxytetradecanoyl)-D-glucosaminyl-beta- | ATP + Lipid A disaccharide -> ADP + Lipid IV(A) | cytosol | 2.7.1.130 | - | -
3-deoxy-D-manno-octulosonic acid transferase | CMP-KDO + Lipid IV(A) <-> CMP + KDO-lipid IV(A) | cytosol | 2.-.-.- | - | -
3-deoxy-D-manno-octulosonic acid transferase | CMP-KDO + KDO-lipid IV(A) <-> CMP + kdo2-lipid iva | cytosol | 2.-.-.- | - | -
(R)-3-Hydroxytetradecanoly-[acyl-carrier-protein]:UDP-N-acetyl- | UDP-N-acetylglucosamine + HMA -> UDP-3-O-(beta-hydroxymyristoyl)-N-acetylglucosamine + ACP | cytosol | 2.3.1.129 | - | -
UDP-3-O-acetylglucosamine deacetylase | H2O + UDP-3-O-(beta-hydroxymyristoyl)-N-acetylglucosamine -> Acetate + UDP-3-O-(beta-hydroxymyristoyl)-D-glucosamine | cytosol | 3.5.1.- | - | -